Organism: Mycolicibacterium parafortuitum. Proteins placed by automatic annotation (unreviewed entries).

Sub-pathway: D-glyceraldehyde 3-phosphate and glycerone phosphate from D-glucose
Step 2 of 4: glucose-6-phosphate isomerase (EC 5.3.1.9). Genes: pgi (MPP7335_05618, A0A375YS64)
  alpha-D-glucose 6-phosphate = beta-D-fructose 6-phosphate [RHEA:11816]
Step 3 of 4: 6-phosphofructokinase (EC 2.7.1.11); tagatose-6-phosphate kinase (EC 2.7.1.144). Genes: pfkA (MPP7335_02930, A0A375YJG1)
  beta-D-fructose 6-phosphate + ATP = beta-D-fructose 1,6-bisphosphate + ADP + H(+) [RHEA:16109]
  D-tagatofuranose 6-phosphate + ATP = D-tagatofuranose 1,6-bisphosphate + ADP + H(+) [RHEA:12420]
Step 4 of 4: fructose-bisphosphate aldolase (EC 4.1.2.13). Genes: MPP7335_01507 (A0A375YFC2)
  beta-D-fructose 1,6-bisphosphate = D-glyceraldehyde 3-phosphate + dihydroxyacetone phosphate [RHEA:14729]

Sub-pathway: D-glyceraldehyde 3-phosphate from glycerone phosphate
Step 1 of 1: triose-phosphate isomerase (EC 5.3.1.1). Genes: MPP7335_00851 (A0A375YDI7), tpiA (MPP7335_03589, A0A375YLB5)
  D-glyceraldehyde 3-phosphate = dihydroxyacetone phosphate [RHEA:18585]

Sub-pathway: pyruvate from D-glyceraldehyde 3-phosphate
Step 2 of 5: phosphoglycerate kinase (EC 2.7.2.3). Genes: pgk (MPP7335_03588, A0A375YL44)
  (2R)-3-phosphoglycerate + ATP = (2R)-3-phospho-glyceroyl phosphate + ADP [RHEA:14801]
Step 3 of 5: phosphoglycerate mutase (2,3-diphosphoglycerate-dependent) (EC 5.4.2.11); phosphoglycerate mutase (2,3-diphosphoglycerate-independent) (EC 5.4.2.12). Genes: gpmA (MPP7335_01667, A0A375YFT9)
  (2R)-2-phosphoglycerate = (2R)-3-phosphoglycerate [RHEA:15901]
Step 4 of 5: phosphopyruvate hydratase (EC 4.2.1.11). Genes: eno (MPP7335_05504, A0A375YRI1)
  (2R)-2-phosphoglycerate = phosphoenolpyruvate + H2O [RHEA:10164]
Step 5 of 5: pyruvate kinase (EC 2.7.1.40). Genes: MPP7335_03701 (A0A375YLB8)
  pyruvate + ATP = phosphoenolpyruvate + ADP + H(+) [RHEA:18157]

Not placed at a step:
Other members. Genes: MPP7335_04336 (A0A375YN97)

Pathway: glycolysis (carbohydrate degradation) in Mycolicibacterium parafortuitum.
